# One carbon pool by folate - Acetobacterium woodii
KEGG pathway awo00670
Organism: Acetobacterium woodii (Prokaryotes > Bacteria > Clostridia > Acetobacterium)
Projected from a reference pathway through KEGG orthologs, so not all of it need apply to this organism.
Class: Metabolism > Metabolism of cofactors and vitamins

C1-unit interconversion, prokaryotes (module M00140, complete in this genome):
Step 1: Tetrahydrofolate <=> 5,10-Methylenetetrahydrofolate. 5,10-Methylenetetrahydrofolate + Glycine + H2O <=> Tetrahydrofolate + L-Serine (R00945, EC 2.1.2.1). Catalysed by glycine hydroxymethyltransferase: glyA (Awo_c14260).
Step 2: 5,10-Methylenetetrahydrofolate <=> 5,10-Methenyltetrahydrofolate. 5,10-Methylenetetrahydrofolate + NADP+ <=> 5,10-Methenyltetrahydrofolate + NADPH (R01220, EC 1.5.1.5). Catalysed by methylenetetrahydrofolate dehydrogenase (NADP+) / methenyltetrahydrofolate cyclohydrolase: folD (Awo_c09280).
Step 3: 5,10-Methenyltetrahydrofolate <=> 10-Formyltetrahydrofolate. 5,10-Methenyltetrahydrofolate + H2O <=> 10-Formyltetrahydrofolate + H+ (R01655, EC 3.5.4.9). Catalysed by methylenetetrahydrofolate dehydrogenase (NADP+) / methenyltetrahydrofolate cyclohydrolase: folD; methenyltetrahydrofolate cyclohydrolase: fchA (Awo_c09270).
Step 4: 10-Formyltetrahydrofolate <=> Tetrahydrofolate. Tetrahydrofolate + Formate + ATP <=> ADP + Orthophosphate + 10-Formyltetrahydrofolate (R00943, EC 6.3.4.3). Catalysed by formate--tetrahydrofolate ligase: fhs2 (Awo_c08040), fhs1 (Awo_c09260).

Further reactions:
L-Methionine => S-Adenosyl-L-methionine. Orthophosphate + Diphosphate + S-Adenosyl-L-methionine <=> ATP + L-Methionine + H2O (R00177, EC 2.5.1.6). Catalysed by S-adenosylmethionine synthetase: metK (Awo_c12870).
5-Methyltetrahydrofolate <=> Tetrahydrofolate. 5-Methyltetrahydrofolate + L-Homocysteine <=> Tetrahydrofolate + L-Methionine (R00946, EC 2.1.1.13). Catalysed by 5-methyltetrahydrofolate--homocysteine methyltransferase: metH (Awo_c28010).
Tetrahydrofolate <=> 5-Methyltetrahydrofolate. 5-Methyltetrahydrofolate + Co(I) corrinoid protein + H+ <=> Methyl-Co(III) corrinoid protein + Tetrahydrofolate (R02289, EC 2.1.1.378). Catalysed by [methyl-Co(III) glycine betaine-specific corrinoid protein]---tetrahydrofolate methyltransferase: mttA2 (Awo_c07520).
Tetrahydrofolate <=> 5,10-Methylenetetrahydrofolate. [Protein]-S8-aminomethyldihydrolipoyllysine + Tetrahydrofolate <=> Dihydrolipoylprotein + 5,10-Methylenetetrahydrofolate + Ammonia (R04125, EC 2.1.2.10). Catalysed by glycine cleavage system T protein (aminomethyltransferase): gcvT (Awo_c32800).
5,10-Methylenetetrahydrofolate <=> Dihydrofolate. dUMP + 5,10-Methylenetetrahydrofolate <=> Dihydrofolate + dTMP (R02101, EC 2.1.1.45). Catalysed by thymidylate synthase: thyA (Awo_c15950).
5,10-Methylenetetrahydrofolate <=> Tetrahydrofolate. 5,10-Methylenetetrahydrofolate + dUMP + NADPH + H+ <=> Tetrahydrofolate + dTMP + NADP+ (R06613, EC 2.1.1.148). Catalysed by thymidylate synthase (FAD): thyX (Awo_c11000).
5,10-Methylenetetrahydrofolate => 5-Methyltetrahydrofolate. 5-Methyltetrahydrofolate + NAD+ <=> 5,10-Methylenetetrahydrofolate + NADH + H+ (R07168, EC 1.5.1.54). Catalysed by methylenetetrahydrofolate reductase (NADH): metF (Awo_c09310).
5,10-Methenyltetrahydrofolate => Folinic acid. Folinic acid <=> 5,10-Methenyltetrahydrofolate + H2O (R02300, EC 2.1.2.10). Catalysed by glycine cleavage system T protein (aminomethyltransferase): gcvT.
Folinic acid => 5,10-Methenyltetrahydrofolate. ATP + Folinic acid + H+ <=> ADP + Orthophosphate + 5,10-Methenyltetrahydrofolate (R02301, EC 6.3.3.2). Catalysed by 5-formyltetrahydrofolate cyclo-ligase: Awo_c29770.
5,10-Methenyltetrahydrofolate => Tetrahydrofolate. 5'-Phosphoribosylglycinamide + 5,10-Methenyltetrahydrofolate + H2O <=> 5'-Phosphoribosyl-N-formylglycinamide + Tetrahydrofolate (R04326, EC 2.1.2.2). Catalysed by phosphoribosylglycinamide formyltransferase 1: purN (Awo_c16380).
10-Formyltetrahydrofolate <=> Tetrahydrofolate. 10-Formyltetrahydrofolate + 5'-Phosphoribosylglycinamide <=> Tetrahydrofolate + 5'-Phosphoribosyl-N-formylglycinamide (R04325, EC 2.1.2.2). Catalysed by phosphoribosylglycinamide formyltransferase 1: purN.
10-Formyltetrahydrofolate <=> Tetrahydrofolate. 10-Formyltetrahydrofolate + 1-(5'-Phosphoribosyl)-5-amino-4-imidazolecarboxamide <=> Tetrahydrofolate + 1-(5'-Phosphoribosyl)-5-formamido-4-imidazolecarboxamide (R04560, EC 2.1.2.3). Catalysed by phosphoribosylaminoimidazolecarboxamide formyltransferase / IMP cyclohydrolase: purH (Awo_c16390).

Other genes on the map:
metV (Awo_c09300): 5,10-methylene-THF reductase small subunit MetV [K25007]
rnfC2 (Awo_c09290): electron transport complex protein RnfC2 [K25008; EC 7.-.-.-]
gcvPA (Awo_c32790): glycine dehydrogenase [decarboxylating] subunit 1 [K00282; EC 1.4.4.2]
gcvPB (Awo_c32780): glycine dehydrogenase [decarboxylating] subunit 2 [K00283; EC 1.4.4.2]
acoL1 (Awo_c01690): TPP-dependent acetoin dehydrogenase complex E3 component, dihydrolipoamide dehydrogenase AcoL1 [K00382; EC 1.8.1.4]
lpdA1 (Awo_c09320): dihydrolipoamide dehydrogenase LpdA1 [K00382; EC 1.8.1.4]
lpdA2 (Awo_c12540): dihydrolipoyl dehydrogenase LpdA2 [K00382; EC 1.8.1.4]
pdhD (Awo_c23400): dihydrolipoamide dehydrogenase PdhD [K00382; EC 1.8.1.4]
acoL2 (Awo_c29400): TPP-dependent acetoin dehydrogenase complex E3 component dihydrolipoamide dehydrogenase AcoL2 [K00382; EC 1.8.1.4]
gcvH1 (Awo_c09330): glycine cleavage system H protein GcvH1 [K02437]
gcvH2 (Awo_c22560): glycine cleavage system H protein GcvH2 [K02437]
gcvH3 (Awo_c32810): glycine cleavage system H protein GcvH3 [K02437]

Modules complete in this genome:
C1-unit interconversion, prokaryotes (M00140)
Glycine cleavage system (M00621)
